FAD biosynthesis in Criibacterium bergeronii

Class: Cofactor biosynthesis. Proteins placed by automatic annotation (unreviewed entries).

Sub-pathway: FAD from FMN
Step 1 of 1: FAD synthase (EC 2.7.7.2); riboflavin kinase (EC 2.7.1.26). Genes: ribF (BBG48_006865, A0A371IKS7)
  FMN + ATP + H(+) = FAD + diphosphate [RHEA:17237]
  riboflavin + ATP = FMN + ADP + H(+) [RHEA:14357]
